Cytoskeleton organisation > nuclear dynamics > nuclear shape determination
Spirodela polyrhiza, MapMan bin assignment (PLAZA 5.0)

Identifier: 20.4.3
Parent bin: Cytoskeleton organisation > nuclear dynamics
Child terms with annotated genes: Cytoskeleton organisation > nuclear dynamics > nuclear shape determination > lamin-like protein (CRWN) (2); Cytoskeleton organisation > nuclear dynamics > nuclear shape determination > regulatory factor (NEAP) (1); Cytoskeleton organisation > nuclear dynamics > nuclear shape determination > regulatory factor (SUN3/4/5) (2)

Cytoskeleton organisation > nuclear dynamics > nuclear shape determination > lamin-like protein (CRWN) (2):
Spipo18G0020000, Spipo3G0109200

Cytoskeleton organisation > nuclear dynamics > nuclear shape determination > regulatory factor (NEAP) (1):
Spipo3G0070600

Cytoskeleton organisation > nuclear dynamics > nuclear shape determination > regulatory factor (SUN3/4/5) (2):
- Spipo0G0159500
- Spipo4G0076300
